YL32 (AGStecher/OMM12-Resource): L-lysine fermentation to acetate and butanoate
Organism: Enterocloster clostridioformis
5 reactions and 7 genes.

- Phosphate + Acetyl-CoA <-> CoA + Acetylphosphate in the cytosol. acetyl-CoA:phosphate acetyltransferase (EC 2.3.1.8), encoded by QQR00549_1.
- ATP + Acetate <-> ADP + Acetylphosphate in the cytosol. ATP:acetate phosphotransferase (EC 2.7.2.1), encoded by QQR00550_1.
- 2 Acetyl-CoA <-> CoA + Acetoacetyl-CoA in the cytosol. Acetyl-CoA:acetyl-CoA C-acetyltransferase (EC 2.3.1.16, 2.3.1.9), encoded by QQQ98115_1 or QQR01420_1.
- 2 NADH + Crotonyl-CoA + 2 Oxidizedferredoxin -> 2 NAD + Butyryl-CoA + 2 Reducedferredoxin in the cytosol. Butyryl-CoA dehydrogenase (Etf complex) (EC 1.3.1.109), encoded by QQQ99478_1 and (QQQ99479_1 or QQR01415_1).
- Acetyl-CoA + Butyryl-CoA <-> CoA + 3-Oxohexanoyl-CoA in the cytosol. butanoyl-CoA:acetyl-CoA C-butanoyltransferase (EC 2.3.1.9, 2.3.1.16), encoded by QQQ98115_1.

Genes: QQR00549_1, QQQ98115_1, QQR01420_1, QQR00550_1, QQQ99478_1, QQQ99479_1, QQR01415_1